One subsystem of Vibrio_splendidus_S52_bc47_testmultiplegenomes (TheMEMOLab/SalmonMicrobialGenomeAtlas_SMGA), a genome-scale metabolic model of Vibrio splendidus: 11 reactions and 8 genes.

1. Erythrose 4-phosphate dehydrogenase, EC 1.2.1.72
   D-Erythrose 4-phosphate + H2O + NAD+ ⇌ 4-Phospho-D-erythronate + 2 H+ + NADH  (cytosol)
   Genes: Vibrio_splendidus_S52_bc47__testmultiplegenomes.RAST.CDS.1501

2. Erythronate 4-phosphate (4per) dehydrogenase, EC 1.1.1.290
   4-Phospho-D-erythronate + NAD+ ⇌ H+ + NADH + 2-Oxo-3-hydroxy-4-phosphobutanoate  (cytosol)
   Genes: Vibrio_splendidus_S52_bc47__testmultiplegenomes.RAST.CDS.1945

3. O-Phospho-4-hydroxy-L-threonine:2-oxoglutarate aminotransferase, EC 2.6.1.52
   L-glutamate + 2-Oxo-3-hydroxy-4-phosphobutanoate ⇌ 2-Oxoglutarate + O-Phospho-4-hydroxy-L-threonine  (cytosol)
   Genes: Vibrio_splendidus_S52_bc47__testmultiplegenomes.RAST.CDS.2964

4. 4-Hydroxy-L-threonine synthase, EC 4.2.3, 4.2.3.1
   H2O + O-Phospho-4-hydroxy-L-threonine → 4-Hydroxy-L-threonine + phosphate  (cytosol)
   Genes: Vibrio_splendidus_S52_bc47__testmultiplegenomes.RAST.CDS.546

5. NAD-dependent threonine 4-phosphate dehydrogenase
   NAD+ + O-Phospho-4-hydroxy-L-threonine ⇌ 2-Amino-3-oxo-4-phosphonooxybutyrate + H+ + NADH  (cytosol)
   Genes: Vibrio_splendidus_S52_bc47__testmultiplegenomes.RAST.CDS.669

6. 4-(phosphonooxy)threonine:NAD oxidoreductase
   NAD+ + O-Phospho-4-hydroxy-L-threonine ⇌ 3-Amino-2-oxopropyl phosphate + CO2 + NADH  (cytosol)
   Genes: Vibrio_splendidus_S52_bc47__testmultiplegenomes.RAST.CDS.669

7. pyridoxine 5-phosphate synthase
   3-Amino-2-oxopropyl phosphate + 1-deoxy-D-xylulose 5-phosphate → 2 H2O + H+ + Pyridoxine 5-phosphate + phosphate  (cytosol)
   Genes: Vibrio_splendidus_S52_bc47__testmultiplegenomes.RAST.CDS.1530

8. Pyridoxine 5-Phosphate Oxidase
   O2 + Pyridoxine 5-phosphate → Hydrogen peroxide + Pyridoxal 5-phosphate  (cytosol)
   Genes: Vibrio_splendidus_S52_bc47__testmultiplegenomes.RAST.CDS.4313

9. Pyridoxal 5-Phosphate Phosphatase, EC 3.1.3.74
   H2O + Pyridoxal 5-phosphate → phosphate + Pyridoxal  (cytosol)
   Genes: Vibrio_splendidus_S52_bc47__testmultiplegenomes.RAST.CDS.1161

10. pyridoxine 5-phosphate oxidase (anaerboic
   NAD+ + Pyridoxine 5-phosphate → H+ + NADH + Pyridoxal 5-phosphate  (cytosol)

11. Pyridoxamine 5-Phosphate Oxidase
   H2O + O2 + Pyridoxamine 5-phosphate → Hydrogen peroxide + Ammonium + Pyridoxal 5-phosphate  (cytosol)
   Genes: Vibrio_splendidus_S52_bc47__testmultiplegenomes.RAST.CDS.4313

Genes: Vibrio_splendidus_S52_bc47__testmultiplegenomes.RAST.CDS.546, Vibrio_splendidus_S52_bc47__testmultiplegenomes.RAST.CDS.1501, Vibrio_splendidus_S52_bc47__testmultiplegenomes.RAST.CDS.2964, Vibrio_splendidus_S52_bc47__testmultiplegenomes.RAST.CDS.4313, Vibrio_splendidus_S52_bc47__testmultiplegenomes.RAST.CDS.1530, Vibrio_splendidus_S52_bc47__testmultiplegenomes.RAST.CDS.1945, Vibrio_splendidus_S52_bc47__testmultiplegenomes.RAST.CDS.669, Vibrio_splendidus_S52_bc47__testmultiplegenomes.RAST.CDS.1161

Subsystem: Vitamin B6 metabolism